MapMan bin: Lipid metabolism > glycerolipid biosynthesis > phosphatidylethanolamine > lyso-phosphatidylethanolamine acyltransferase (LPEAT)
Species: Zoysia japonica ssp. nagirizaki
Database: MapMan bin assignment (PLAZA 5.0)
Identifier: 5.2.4.4
Parent bin: Lipid metabolism > glycerolipid biosynthesis > phosphatidylethanolamine

Genes assigned to this bin (1):
- Zjn_sc00098.1.g00240.1.am.mkhc
